MapMan bin: Cell cycle organisation > mitosis and meiosis > metaphase to anaphase transition > Anaphase-Promoting Complex/Cyclosome (APC/C)-dependent ubiquitination > activator protein (FZR)
Species: Chenopodium quinoa
Database: MapMan bin assignment (PLAZA 5.0)
Identifier: 13.3.3.1.3
Parent bin: Cell cycle organisation > mitosis and meiosis > metaphase to anaphase transition > Anaphase-Promoting Complex/Cyclosome (APC/C)-dependent ubiquitination

Genes assigned to this bin (3):
- AUR62012111
- LOC110702531 (protein FIZZY-RELATED 2-like)
- LOC110715314 (protein FIZZY-RELATED 3-like)
